Organism: Utricularia gibba
Source: MapMan bin assignment (PLAZA 5.0)

Genes assigned to this bin (2):
- unitig_699.g19496
- unitig_27.g25205

MapMan bin: Amino acid metabolism > biosynthesis > glutamate family > histidine > histidinol-phosphate aminotransferase
Identifier: 4.1.1.2.7
Parent bin: Amino acid metabolism > biosynthesis > glutamate family > histidine
